UMP biosynthesis via salvage pathway in Pricia antarctica

Class: Pyrimidine metabolism. Proteins placed by automatic annotation (unreviewed entries).

Sub-pathway: UMP from uridine
Step 1 of 1: uridine/cytidine kinase (EC 2.7.1.48). Genes: SAMN05421636_10427 (A0A1G7B8T5)
  cytidine + ATP = CMP + ADP + H(+) [RHEA:24674]
  uridine + ATP = UMP + ADP + H(+) [RHEA:16825]
